EMBL GEMs Azoarcus toluclasticus ATCC 700605 MF63: Alanine and Aspartate Metabolism
Organism: Azoarcus toluclasticus ATCC 700605 MF63
11 reactions and 17 genes.
The model file names no subsystems; reactions are grouped by the subsystem or pathway that their identifiers have in BiGG, VMH, KEGG or MetaCyc, so a group may be only a fragment of its pathway.

- L-Alanine ⇌ D-Alanine in the cytosol. Alanine racemase (EC 5.1.1.1), encoded by WP_018989500.1.
- D-Alanine + Flavin adenine dinucleotide oxidized + H2O → Flavin adenine dinucleotide reduced + Ammonium + Pyruvate in the cytosol. D-Amino acid dehydrogenase (EC 1.4.99.1), encoded by WP_018989501.1 or WP_026295807.1.
- 2-Oxoglutarate + L-Alanine ⇌ L-Glutamate + Pyruvate in the cytosol. L-alanine transaminase (EC 2.6.1.2), encoded by WP_018989428.1 or WP_018991807.1 or WP_018992483.1.
- 2-Oxoglutarate + L-Aspartate ⇌ L-Glutamate + Oxaloacetate in the cytosol. Aspartate transaminase (EC 2.6.1.1), encoded by WP_018989632.1 or WP_018990061.1 or WP_018991807.1 or WP_026295637.1.
- 4-Phospho-L-aspartate + H+ + Nicotinamide adenine dinucleotide phosphate - reduced → L-Aspartate 4-semialdehyde + Nicotinamide adenine dinucleotide phosphate + Phosphate in the cytosol. Aspartate semialdehyde dehydrogenase  irreversible (EC 1.2.1.11), encoded by WP_018992172.1.
- L-Asparagine + H2O → L-Aspartate + Ammonium in the periplasm. L-asparaginase (EC 3.5.1.38), encoded by WP_018988362.1.
- L-Asparagine + H2O → L-Aspartate + Ammonium in the cytosol. L-asparaginase (EC 3.5.1.38), encoded by WP_018988362.1 or WP_026295623.1.
- L-Aspartate + ATP + L-Glutamine + H2O → AMP + L-Asparagine + L-Glutamate + H+ + Diphosphate in the cytosol. Asparagine synthase (glutamine-hydrolysing) (EC 6.3.5.4), encoded by WP_018989490.1 or WP_018990328.1.
- L-Aspartate + ATP + Ammonium → AMP + L-Asparagine + H+ + Diphosphate in the cytosol. Asparagine synthetase (EC 6.3.1.1), encoded by WP_018988362.1.
- L-Aspartate + H2O + O2 → Hydrogen peroxide + Ammonium + Oxaloacetate in the cytosol. L-aspartate oxidase (EC 1.4.3.2), encoded by WP_026296269.1 or WP_084600467.1.
- L-Aspartate → Fumarate + Ammonium in the cytosol. L-aspartase (EC 4.3.1.1), encoded by WP_018992538.1.

Genes: WP_018989500.1, WP_018989428.1, WP_018991807.1, WP_018992483.1, WP_018992172.1, WP_018988362.1, WP_026295623.1, WP_018989490.1, WP_018990328.1, WP_026296269.1, WP_084600467.1, WP_018992538.1, WP_018989632.1, WP_018990061.1, WP_026295637.1, WP_018989501.1, WP_026295807.1